Retinol dehydrogenase 8 (Estradiol 17-beta-dehydrogenase 1, Hsd17b1, UniProt P51657)

Organism: Rattus norvegicus
EC: 1.1.1.62

Reactions catalysed
11-cis-Retinaldehyde + NADP => Retinal + NADPH

Function
Favors the reduction of estrogens and androgens. Uses preferentially NADH.